MapMan bin: Coenzyme metabolism > biotin biosynthesis > bifunctional diaminopelargonic acid (DAPA) aminotransferase and dethiobiotin synthetase
Species: Chara braunii
Database: MapMan bin assignment (PLAZA 5.0)
Identifier: 7.6.2
Parent bin: Coenzyme metabolism > biotin biosynthesis

Genes assigned to this bin (1):
- CBR_g30689
